Glyoxylate cycle in Ureibacillus xyleni

Class: Carbohydrate metabolism. Proteins placed by automatic annotation (unreviewed entries).

Sub-pathway: (S)-malate from isocitrate
Step 2 of 2: malate synthase (EC 2.3.3.9). Genes: glcB (SAMN05880501_105210, A0A285SSV5)
  glyoxylate + acetyl-CoA + H2O = (S)-malate + CoA + H(+) [RHEA:18181]
